Organism: Shewanella atlantica. Proteins placed by automatic annotation (unreviewed entries).

Sub-pathway: glutathione from L-cysteine and L-glutamate
Step 1 of 2: glutamate--cysteine ligase (EC 6.3.2.2). Genes: gshA (EKG39_02290, A0A431WGF8)
  L-cysteine + L-glutamate + ATP = gamma-L-glutamyl-L-cysteine + ADP + phosphate + H(+) [RHEA:13285]
Step 2 of 2: glutathione synthase (EC 6.3.2.3). Genes: gshB (EKG39_13010, A0A3S0IE01)
  gamma-L-glutamyl-L-cysteine + glycine + ATP = glutathione + ADP + phosphate + H(+) [RHEA:13557]

Pathway: glutathione biosynthesis (sulfur metabolism) in Shewanella atlantica.
